Organism: Marinobacterium aestuarii. Proteins placed by automatic annotation (unreviewed entries).

Sub-pathway: glycine from L-threonine
Step 1 of 2: L-threonine 3-dehydrogenase (EC 1.1.1.103). Genes: tdh (A8C75_05540, A0A1A9EW13)
  L-threonine + NAD(+) = (2S)-2-amino-3-oxobutanoate + NADH + H(+) [RHEA:13161]
Step 2 of 2: glycine C-acetyltransferase (EC 2.3.1.29). Genes: kbl (A8C75_05535, A0A1A9EWI9)
  glycine + acetyl-CoA = (2S)-2-amino-3-oxobutanoate + CoA [RHEA:20736]

Pathway: L-threonine degradation via oxydo-reductase pathway (amino-acid degradation) in Marinobacterium aestuarii.
